# Aminopropylcadaverine Biosynthesis (SMP0470792, PW491136)

Organism: Alloprevotella tannerae ATCC 51259
Category: Metabolite Pathway / Metabolic
Propagated by homology from SMP0002053

## Summary
Aminopropylcadaverine, a polyamine, is the final product of aminopropylcadaverine biosynthesis pathway. Polyamines are involved in protein synthesis, DNA and RNA related processes, as well as the facilitation of cell stress resistance and membrane integrity; therefore polyamines are essential for cell growth. In this pathway, L-lysine is produced by lysine biosynthesis, then lysine decarboxylase will convert L-lysine into cadaverine. In the final step, spermidine synthase will catalyze cadaverine and decarboxy-SAM to aminopropylcadaverine as well as 5'-Methylthioadenosine.

## Genes in the diagram
GCWU000325_01310

## Compounds and other labels in the diagram
5'-Methylthioadenosine; Aminopropylcadaverine; Cadaverine; Carbon dioxide; Decarboxy-SAM; Hydrogen Ion; L-Lysine; Protein